Protein homeostasis > ubiquitin-proteasome system > 26S proteasome > 19S regulatory particle > non-ATPase components > regulatory component RPN3
Quercus lobata, MapMan bin assignment (PLAZA 5.0)

Identifier: 19.2.5.2.2.3
Parent bin: Protein homeostasis > ubiquitin-proteasome system > 26S proteasome > 19S regulatory particle > non-ATPase components

Genes assigned to this bin (3):
- LOC115968721 (probable 26S proteasome non-ATPase regulatory subunit 3)
- QL11p050674
- EMB2719 (PAM domain (PCI/PINT associated module) protein)
